# Protein homeostasis > autophagy > phagophore expansion > membrane shuttling > ATG9-2-18 membrane-recruiting complex

Organism: Aquilegia oxysepala
Source: MapMan bin assignment (PLAZA 5.0)

Protein homeostasis > autophagy > phagophore expansion > membrane shuttling > ATG9-2-18 membrane-recruiting complex > component ATG9 (1):
Aqoxy1G00848

Protein homeostasis > autophagy > phagophore expansion > membrane shuttling > ATG9-2-18 membrane-recruiting complex > component ATG2 (1):
Aqoxy5G01253

Protein homeostasis > autophagy > phagophore expansion > membrane shuttling > ATG9-2-18 membrane-recruiting complex > component ATG18 (6):
Aqoxy2G00527, Aqoxy2G03172, Aqoxy4G02087, Aqoxy4G03313, Aqoxy5G00705, Aqoxy5G01192

Identifier: 19.3.3.5.1
Parent bin: Protein homeostasis > autophagy > phagophore expansion > membrane shuttling
Child terms with annotated genes: Protein homeostasis > autophagy > phagophore expansion > membrane shuttling > ATG9-2-18 membrane-recruiting complex > component ATG9 (1); Protein homeostasis > autophagy > phagophore expansion > membrane shuttling > ATG9-2-18 membrane-recruiting complex > component ATG2 (1); Protein homeostasis > autophagy > phagophore expansion > membrane shuttling > ATG9-2-18 membrane-recruiting complex > component ATG18 (6)
